Pathway: Bacterial secretion system - Nocardia asteroides
KEGG pathway nad03070
Organism: Nocardia asteroides (Prokaryotes > Bacteria > Actinomycetota > Nocardia)
The steps and any description are KEGG's general ones. This genome's genes are matched to them by orthology.
Class: Environmental Information Processing > Membrane transport

## Genes
secDF_2 (NCTC11293_05048): preprotein translocase subunit SecD [K03072]
secDF_1 (NCTC11293_05047): preprotein translocase subunit SecF [K03074]
secE (NCTC11293_00025): Preprotein translocase subunit secE [K03073]
NCTC11293_04916: preprotein translocase subunit SecG [K03075]
secY (NCTC11293_01603): preprotein translocase subunit SecY [K03076]
NCTC11293_05049: preprotein translocase subunit YajC [K03210]
misCA (NCTC11293_00759): Stage III sporulation protein J [K03217]
yidC (NCTC11293_04462): Oxa1Ec [K03217]
secA1 (NCTC11293_05902): preprotein translocase subunit SecA [K03070; EC 7.4.2.8]
ftsY (NCTC11293_05376): Cell division protein FtsY homolog [K03110]
ffh (NCTC11293_05371): Fifty-four homolog [K03106; EC 3.6.5.4]
tatA (NCTC11293_04444): Sec-independent protein translocase protein TatA [K03116]
NCTC11293_06049: sec-independent translocase [K03117]
tatC (NCTC11293_04443): Sec-independent protein translocase protein TatC [K03118]
